Organism: Hordeum vulgare
Source: MapMan bin assignment (PLAZA 5.0)

Genes assigned to this bin (5):
Horvu_MOREX_2H01G695300, Horvu_MOREX_4H01G199500, Horvu_MOREX_7H01G596100, Horvu_MOREX_7H01G652600, Horvu_MOREX_7H01G674200

MapMan bin: Multi-process regulation > Rop-GTPase regulatory system > GTPase interactive protein kinase (RBK/RRK)
Identifier: 27.4.7
Parent bin: Multi-process regulation > Rop-GTPase regulatory system
